# Lysine biosynthesis - Syntrophobacter fumaroxidans
KEGG pathway sfu00300
Organism: Syntrophobacter fumaroxidans (Prokaryotes > Bacteria > Thermodesulfobacteriota > Syntrophobacter)
Genes are placed on KEGG's reference pathway by orthology. The organism may not use every step.
Class: Metabolism > Amino acid metabolism

[Lysine biosynthesis, DAP aminotransferase pathway, aspartate => lysine (module M00527, complete in this genome)]
1. L-Aspartate => 4-Phospho-L-aspartate. ATP + L-Aspartate <=> ADP + 4-Phospho-L-aspartate (R00480, EC 2.7.2.4). Catalysed by aspartate kinase: Sfum_2173.
2. 4-Phospho-L-aspartate => L-Aspartate 4-semialdehyde. L-Aspartate 4-semialdehyde + Orthophosphate + NADP+ <=> 4-Phospho-L-aspartate + NADPH + H+ (R02291, EC 1.2.1.11). Catalysed by aspartate-semialdehyde dehydrogenase: Sfum_2990, Sfum_3032.
3. L-Aspartate 4-semialdehyde => (2S,4S)-4-Hydroxy-2,3,4,5-tetrahydrodipicolinate. L-Aspartate 4-semialdehyde + Pyruvate <=> (2S,4S)-4-Hydroxy-2,3,4,5-tetrahydrodipicolinate + H2O (R10147, EC 4.3.3.7). Catalysed by 4-hydroxy-tetrahydrodipicolinate synthase: Sfum_0056.
4. (2S,4S)-4-Hydroxy-2,3,4,5-tetrahydrodipicolinate => 2,3,4,5-Tetrahydrodipicolinate. 2,3,4,5-Tetrahydrodipicolinate + NAD+ + H2O <=> (2S,4S)-4-Hydroxy-2,3,4,5-tetrahydrodipicolinate + NADH + H+ (R04198, EC 1.17.1.8). Catalysed by 4-hydroxy-tetrahydrodipicolinate reductase: Sfum_0055. Alternatively: 2,3,4,5-Tetrahydrodipicolinate + NADP+ + H2O <=> (2S,4S)-4-Hydroxy-2,3,4,5-tetrahydrodipicolinate + NADPH + H+ (R04199, EC 1.17.1.8). Catalysed by 4-hydroxy-tetrahydrodipicolinate reductase: Sfum_0055.
5. 2,3,4,5-Tetrahydrodipicolinate <=> LL-2,6-Diaminoheptanedioate. LL-2,6-Diaminoheptanedioate + 2-Oxoglutarate <=> 2,3,4,5-Tetrahydrodipicolinate + L-Glutamate + H2O (R07613, EC 2.6.1.83). Catalysed by LL-diaminopimelate aminotransferase: Sfum_0054.
6. LL-2,6-Diaminoheptanedioate <=> meso-2,6-Diaminoheptanedioate (R02735, EC 5.1.1.7). Catalysed by diaminopimelate epimerase: Sfum_0057.
7. meso-2,6-Diaminoheptanedioate => L-Lysine. meso-2,6-Diaminoheptanedioate <=> L-Lysine + CO2 (R00451, EC 4.1.1.20). Catalysed by diaminopimelate decarboxylase: Sfum_0058.

[Further reactions]
* N-Succinyl-2-L-amino-6-oxoheptanedioate <=> N-Succinyl-LL-2,6-diaminoheptanedioate. N-Succinyl-LL-2,6-diaminoheptanedioate + 2-Oxoglutarate <=> N-Succinyl-2-L-amino-6-oxoheptanedioate + L-Glutamate (R04475, EC 2.6.1.17). Catalysed by acetylornithine/N-succinyldiaminopimelate aminotransferase: Sfum_0063.
* meso-2,6-Diaminoheptanedioate => UDP-N-acetylmuramoyl-L-alanyl-gamma-D-glutamyl-meso-2,6-diaminopimelate. ATP + UDP-N-acetylmuramoyl-L-alanyl-D-glutamate + meso-2,6-Diaminoheptanedioate <=> ADP + Orthophosphate + UDP-N-acetylmuramoyl-L-alanyl-gamma-D-glutamyl-meso-2,6-diaminopimelate (R02788, EC 6.3.2.13). Catalysed by UDP-N-acetylmuramoyl-L-alanyl-D-glutamate--2,6-diaminopimelate ligase: Sfum_3466.
* UDP-N-acetylmuramoyl-L-alanyl-gamma-D-glutamyl-meso-2,6-diaminopimelate => UDP-N-acetylmuramoyl-L-alanyl-D-glutamyl-6-carboxy-L-lysyl-D-alanyl-D-alanine. ATP + UDP-N-acetylmuramoyl-L-alanyl-gamma-D-glutamyl-meso-2,6-diaminopimelate + D-Alanyl-D-alanine <=> ADP + Orthophosphate + UDP-N-acetylmuramoyl-L-alanyl-D-glutamyl-6-carboxy-L-lysyl-D-alanyl-D-alanine (R04617, EC 6.3.2.10). Catalysed by UDP-N-acetylmuramoyl-tripeptide--D-alanyl-D-alanine ligase: Sfum_3467.
* L-Homoserine <=> L-Aspartate 4-semialdehyde. L-Homoserine + NAD+ <=> L-Aspartate 4-semialdehyde + NADH + H+ (R01773, EC 1.1.1.3). Catalysed by homoserine dehydrogenase: Sfum_1218.
* L-Homoserine <=> L-Aspartate 4-semialdehyde. L-Homoserine + NADP+ <=> L-Aspartate 4-semialdehyde + NADPH + H+ (R01775, EC 1.1.1.3). Catalysed by homoserine dehydrogenase: Sfum_1218.

[Modules complete in this genome]
* Lysine biosynthesis, DAP aminotransferase pathway, aspartate => lysine (M00527)
